EMBL GEMs Tessaracoccus flavus RP1T: Xylan Metabolism
Organism: Tessaracoccus flavus RP1T
6 reactions and 2 genes.
The model file names no subsystems; reactions are grouped by the subsystem or pathway that their identifiers have in BiGG, VMH, KEGG or MetaCyc, so a group may be only a fragment of its pathway.

- H2O + Xylan (4 backbone units, 1 glcur side chain) <-> D-Glucuronate + Xylotetraose in the cytosol. Alpha-glucuronidase, de-branching xylan, no gene assigned.
- 3 H2O + Xylotetraose <-> 4 D-Xylose in the cytosol. Exo-xylosidase, encoded by WP_077343281.1.
- 2 H2O + Xylotriose <-> 3 D-Xylose in the cytosol. Exo-xylosidase, encoded by WP_077343281.1.
- H2O + Xylobiose <-> 2 D-Xylose in the cytosol. Exo-xylosidase, encoded by WP_077343281.1.
- H2O + Xylan (12 backbone units, 3 glcur side chain) -> Xylan (4 backbone units, 1 glcur side chain) + Xylan (8 backbone units, 2 glcur side chain) in the extracellular space. Xylanase (endo-acting) (extracellular), encoded by WP_077343852.1.
- H2O + Xylan (8 backbone units, 2 glcur side chain) -> 2 Xylan (4 backbone units, 1 glcur side chain) in the extracellular space. Xylanase (endo-acting) (extracellular), encoded by WP_077343852.1.